Vitamin B6 metabolism - Phocoena phocoena (harbor porpoise)
KEGG pathway pphc00750
Organism: Phocoena phocoena (harbor porpoise) (Eukaryotes > Animals > Mammals > Artiodactyla)
Genes are placed on KEGG's reference pathway by orthology. The organism may not use every step.
Only part of this genome's gene assignments is listed here.
Class: Metabolism > Metabolism of cofactors and vitamins

Reactions:
  2-Oxo-3-hydroxy-4-phosphobutanoate <=> O-Phospho-4-hydroxy-L-threonine. O-Phospho-4-hydroxy-L-threonine + 2-Oxoglutarate <=> 2-Oxo-3-hydroxy-4-phosphobutanoate + L-Glutamate (R05085, EC 2.6.1.52). Catalysed by phosphoserine aminotransferase: PSAT1 (136124435).
  Pyridoxine phosphate => Pyridoxal phosphate. Pyridoxine phosphate + Oxygen <=> Hydrogen peroxide + Pyridoxal phosphate (R00278, EC 1.4.3.5). Catalysed by pyridoxamine 5'-phosphate oxidase: PNPO (136138121).
  Pyridoxal => Pyridoxal phosphate. ATP + Pyridoxal <=> ADP + Pyridoxal phosphate (R00174, EC 2.7.1.35). Catalysed by pyridoxine kinase: PDXK (136122930).
  Pyridoxal phosphate => Pyridoxal. Pyridoxal phosphate + H2O <=> Pyridoxal + Orthophosphate (R00173, EC 3.1.3.74). Catalysed by pyridoxal phosphatase: PDXP (136130615); pyridoxal phosphate phosphatase PHOSPHO2: PHOSPHO2 (136125970), 136125990.
  Pyridoxal => 4-Pyridoxate. Pyridoxal + Oxygen + H2O <=> 4-Pyridoxate + Hydrogen peroxide (R01709, EC 1.2.3.1). Catalysed by aldehyde oxidase: AOX1 (136125499).
  Pyridoxine <=> Pyridoxal. Pyridoxine + Oxygen <=> Pyridoxal + Hydrogen peroxide (R01711, EC 1.4.3.5). Catalysed by pyridoxamine 5'-phosphate oxidase: PNPO.
  Pyridoxine => Pyridoxine phosphate. ATP + Pyridoxine <=> ADP + Pyridoxine phosphate (R01909, EC 2.7.1.35). Catalysed by pyridoxine kinase: PDXK.
  Pyridoxine phosphate => Pyridoxine. Pyridoxine + Orthophosphate <=> Pyridoxine phosphate + H2O (R01911, EC 3.1.3.74). Catalysed by pyridoxal phosphatase: PDXP; pyridoxal phosphate phosphatase PHOSPHO2: PHOSPHO2, 136125990.
  Pyridoxamine phosphate => Pyridoxal phosphate. Pyridoxamine phosphate + H2O + Oxygen <=> Pyridoxal phosphate + Ammonia + Hydrogen peroxide (R00277, EC 1.4.3.5). Catalysed by pyridoxamine 5'-phosphate oxidase: PNPO.
  Pyridoxamine <=> Pyridoxal. Pyridoxamine + H2O + Oxygen <=> Pyridoxal + Ammonia + Hydrogen peroxide (R01710, EC 1.4.3.5). Catalysed by pyridoxamine 5'-phosphate oxidase: PNPO.
  Pyridoxamine => Pyridoxamine phosphate. ATP + Pyridoxamine <=> ADP + Pyridoxamine phosphate (R02493, EC 2.7.1.35). Catalysed by pyridoxine kinase: PDXK.
  Pyridoxamine phosphate => Pyridoxamine. Pyridoxamine + Orthophosphate <=> Pyridoxamine phosphate + H2O (R02494, EC 3.1.3.74). Catalysed by pyridoxal phosphatase: PDXP; pyridoxal phosphate phosphatase PHOSPHO2: PHOSPHO2, 136125990.
